Fatty acid activation in Bacillus azotoformans LMG 9581
Subsystem of EMBL GEMs Bacillus azotoformans LMG 9581, a genome-scale metabolic model of Bacillus azotoformans LMG 9581. It holds 3 reactions and 5 genes.
The model file names no subsystems; reactions are grouped by the subsystem or pathway that their identifiers have in BiGG, VMH, KEGG or MetaCyc, so a group may be only a fragment of its pathway.

1. Fatty acid  CoA ligase  hexadecanoate, EC 6.2.1.3
   ATP + CoA + Hexadecanoate (n-C16:0) -> AMP + Palmitoyl-CoA (n-C16:0CoA) + Diphosphate  (cytosol)
   Genes: WP_003330485.1 or WP_003330526.1 or WP_003331016.1 or WP_003331997.1 or P9E47_RS03120 [WP_004431614_1]

2. Fatty acid  CoA ligase  hexadecenoate
   ATP + CoA + Hexadecenoate (n-C16:1) -> AMP + Hexadecenoyl-CoA (n-C16:1CoA) + Diphosphate  (cytosol)
   Genes: WP_003330485.1 or WP_003330526.1 or WP_003331016.1

3. Fatty acid  CoA ligase  octadecenoate
   ATP + CoA + Octadecenoate (n-C18:1) -> AMP + Octadecenoyl-CoA (n-C18:1CoA) + Diphosphate  (cytosol)
   Genes: WP_003330485.1 or WP_003330526.1 or WP_003331016.1